PlantSEED subsystem: Phosphoinositides biosynthesis

Organism: Malus domestica. PlantSEED functional roles with their genes and reactions; genes were assigned by protein similarity to curated Arabidopsis enzymes.

Inositol-1-phosphate synthase (EC 5.5.1.4)
  genes: MDP0000698835, MDP0000459576, MDP0000207103
  alpha-D-Glucose 6-phosphate => Inositol 3-phosphate
Inositol-1-monophosphatase (EC 3.1.3.25)
  genes: MDP0000217405, MDP0000161522, MDP0000217438
  H2O + Inositol 3-phosphate => Phosphate + L-Inositol
CDP-diacylglycerol--inositol 3-phosphatidyltransferase (EC 2.7.8.11)
  genes: MDP0000273938, MDP0000163134
  L-Inositol + CDPDIACYLGLYCEROL <=> CMP + H+ + L-1-phosphatidyl-inositols
Phosphatidylinositol 3-kinase (EC 2.7.1.137)
  genes: MDP0000178055, MDP0000209145
  ATP + L-1-phosphatidyl-inositols <=> ADP + H+ + CPD-177
Phosphatidylinositol 4-kinase alpha (EC 2.7.1.67)
  genes: MDP0000148331, MDP0000207526, MDP0000148571, MDP0000562345
  ATP + L-1-phosphatidyl-inositols <=> ADP + H+ + CPD-1108
Phosphatidylinositol 4-kinase beta (EC 2.7.1.67)
  genes: MDP0000313004, MDP0000318208, MDP0000121653, MDP0000131411, MDP0000234917, MDP0000135852
  ATP + L-1-phosphatidyl-inositols <=> ADP + H+ + CPD-1108
Phophatidylinositol-4-phosphate 5-kinase (EC 2.7.1.68)
  genes: MDP0000222253, MDP0000253374, MDP0000720588, MDP0000269573, MDP0000164953, MDP0000232830, MDP0000211758, MDP0000190478, MDP0000226718, MDP0000172214, MDP0000250167, MDP0000919941, MDP0000948518, MDP0000221702, MDP0000291310, MDP0000679161
  ATP + CPD-1108 <=> ADP + H+ + PHOSPHATIDYL-MYO-INOSITOL-45-BISPHOSPHA

Class: Lipids

MetaCyc pathways covered: myo-inositol biosynthesis; 3-phosphoinositide biosynthesis